A KEGG organism pathway
Organism: Luidia clathrata (European starfish) (Eukaryotes > Animals > other Deuterostomes > Echinoderms)
The steps and any description are KEGG's general ones. This genome's genes are matched to them by orthology.

## Reaction sequence 1 (genes listed for only part of it)
1) L-Methionine => S-Adenosyl-L-methionine. Orthophosphate + Diphosphate + S-Adenosyl-L-methionine <=> ATP + L-Methionine + H2O (R00177, EC 2.5.1.6). Catalysed by S-adenosylmethionine synthetase: 117290567, 117303721.
2) S-Adenosyl-L-methionine => S-Adenosylmethioninamine. S-Adenosyl-L-methionine + H+ <=> S-Adenosylmethioninamine + CO2 (R00178, EC 4.1.1.50). Catalysed by S-adenosylmethionine decarboxylase: 117296875.
3) S-Adenosylmethioninamine => 5'-Methylthioadenosine. S-Adenosylmethioninamine + Putrescine <=> 5'-Methylthioadenosine + Spermidine (R01920, EC 2.5.1.16). Catalysed by spermidine synthase: 117302647, 117302768.
4) 5'-Methylthioadenosine => 5-Methylthio-D-ribose. Reaction R01401. No gene is listed for this step.
5) 5-Methylthio-D-ribose => S-Methyl-5-thio-D-ribose 1-phosphate. ATP + 5-Methylthio-D-ribose <=> ADP + S-Methyl-5-thio-D-ribose 1-phosphate (R04143, EC 2.7.1.100). Catalysed by 5-methylthioribose kinase: 117303604, 117303609.
Alternative to steps 4-5: 5'-Methylthioadenosine => S-Methyl-5-thio-D-ribose 1-phosphate. 5'-Methylthioadenosine + Orthophosphate <=> Adenine + S-Methyl-5-thio-D-ribose 1-phosphate (R01402, EC 2.4.2.28). Catalysed by 5'-methylthioadenosine phosphorylase: 117297499.
6) S-Methyl-5-thio-D-ribose 1-phosphate <=> S-Methyl-5-thio-D-ribulose 1-phosphate (R04420, EC 5.3.1.23). Catalysed by methylthioribose-1-phosphate isomerase: 117299346.
7) S-Methyl-5-thio-D-ribulose 1-phosphate => 2,3-Diketo-5-methylthiopentyl-1-phosphate. S-Methyl-5-thio-D-ribulose 1-phosphate <=> 2,3-Diketo-5-methylthiopentyl-1-phosphate + H2O (R07392, EC 4.2.1.109). Catalysed by methylthioribulose-1-phosphate dehydratase: 117305485.
8) 2,3-Diketo-5-methylthiopentyl-1-phosphate => 2-Hydroxy-3-keto-5-methylthiopentenyl-1-phosphate. Reaction R07393. No gene is listed for this step.
9) 2-Hydroxy-3-keto-5-methylthiopentenyl-1-phosphate => 1,2-Dihydroxy-5-(methylthio)pent-1-en-3-one. Reaction R07394. No gene is listed for this step.
Alternative to steps 8-9: 2,3-Diketo-5-methylthiopentyl-1-phosphate => 1,2-Dihydroxy-5-(methylthio)pent-1-en-3-one. 2,3-Diketo-5-methylthiopentyl-1-phosphate + H2O <=> 1,2-Dihydroxy-5-(methylthio)pent-1-en-3-one + Orthophosphate (R07395, EC 3.1.3.77). Catalysed by enolase-phosphatase E1: 117294343.
10) 1,2-Dihydroxy-5-(methylthio)pent-1-en-3-one => 4-Methylthio-2-oxobutanoic acid. 1,2-Dihydroxy-5-(methylthio)pent-1-en-3-one + Oxygen <=> 4-Methylthio-2-oxobutanoic acid + Formate (R07364, EC 1.13.11.54). Catalysed by 1,2-dihydroxy-3-keto-5-methylthiopentene dioxygenase: 117300639.
11) 4-Methylthio-2-oxobutanoic acid => L-Methionine. 4-Methylthio-2-oxobutanoic acid + L-Glutamate <=> L-Methionine + 2-Oxoglutarate (R07396, EC 2.6.1.5). Catalysed by tyrosine aminotransferase: 117288759.

## Reaction sequence 2
1) L-Methionine => S-Adenosyl-L-methionine. Reaction R00177 (117290567, 117303721), as in step 1 of reaction sequence 1.
2) S-Adenosyl-L-methionine => S-Adenosyl-L-homocysteine. S-Adenosyl-L-methionine + DNA cytosine <=> S-Adenosyl-L-homocysteine + 5-Methylcytosine in DNA (R04858, EC 2.1.1.37). Catalysed by DNA (cytosine-5)-methyltransferase 1: 117303430; DNA (cytosine-5)-methyltransferase 3: 117300997.
3) S-Adenosyl-L-homocysteine => L-Homocysteine. S-Adenosyl-L-homocysteine + H2O <=> Adenosine + L-Homocysteine (R00192, EC 3.13.2.1). Catalysed by adenosylhomocysteinase: 117289432, 117304476.
4) L-Serine + L-Homocysteine => L-Cystathionine. L-Serine + L-Homocysteine <=> L-Cystathionine + H2O (R01290, EC 4.2.1.22). Catalysed by cystathionine beta-synthase: 117301504, 117301577.

## Further reactions
L-Cystathionine => L-Homocysteine. L-Cystathionine + H2O <=> L-Homocysteine + Ammonia + Pyruvate (R01286, EC 4.4.1.13). Catalysed by kynurenine---oxoglutarate transaminase / cysteine-S-conjugate beta-lyase / glutamine---phenylpyruvate transaminase: 117302977.
L-Homocysteine => L-Methionine. 5-Methyltetrahydrofolate + L-Homocysteine <=> Tetrahydrofolate + L-Methionine (R00946, EC 2.1.1.13). Catalysed by 5-methyltetrahydrofolate--homocysteine methyltransferase: 117288011.
L-Cystathionine <=> L-Cysteine. L-Cystathionine + H2O <=> L-Cysteine + Ammonia + 2-Oxobutanoate (R01001, EC 4.4.1.1). Catalysed by cystathionine gamma-lyase: 117297955.
O-Acetyl-L-serine + Hydrogen sulfide => L-Cysteine. O-Acetyl-L-serine + Hydrogen sulfide <=> L-Cysteine + Acetate (R00897, EC 2.5.1.47). Catalysed by cysteine synthase: 117295034.
S-Adenosyl-L-methionine => S-Adenosyl-L-homocysteine. S-Adenosyl-L-methionine + Glycine <=> S-Adenosyl-L-homocysteine + Sarcosine (R00367, EC 2.1.1.20). Catalysed by glycine N-methyltransferase: 117291639.
S-Adenosylmethioninamine => 5'-Methylthioadenosine. S-Adenosylmethioninamine + Spermidine <=> 5'-Methylthioadenosine + Spermine (R02869, EC 2.5.1.22). Catalysed by spermine synthase: 117296759.
1,2-Dihydroxy-5-(methylthio)pent-1-en-3-one => 3-(Methylthio)propanoate. 1,2-Dihydroxy-5-(methylthio)pent-1-en-3-one + Oxygen <=> 3-(Methylthio)propanoate + Formate + CO (R07363, EC 1.13.11.53). Catalysed by 1,2-dihydroxy-3-keto-5-methylthiopentene dioxygenase: 117300639.
L-Homocysteine => L-Methionine. Betaine + L-Homocysteine <=> N,N-Dimethylglycine + L-Methionine (R02821, EC 2.1.1.5). Catalysed by betaine-homocysteine S-methyltransferase: 117291614, 117291624, 117295761, 117296186, 117296591, 117296670, 117297075, 117300418.
L-Homocysteine => L-Methionine. S-Methyl-L-methionine + L-Homocysteine <=> 2 L-Methionine (R11063, EC 2.1.1.10). Catalysed by homocysteine S-methyltransferase: 117298226.
2-Oxobutanoate <=> (S)-2-Aminobutanoate. (S)-2-Aminobutanoate + 2-Oxoglutarate <=> 2-Oxobutanoate + L-Glutamate (R10991, EC 2.6.1.42). Catalysed by branched-chain amino acid aminotransferase: 117305431.
(S)-2-Aminobutanoate => gamma-L-Glutamyl-L-2-aminobutyrate. ATP + L-Glutamate + (S)-2-Aminobutanoate <=> ADP + Orthophosphate + gamma-L-Glutamyl-L-2-aminobutyrate (R10993, EC 6.3.2.2). Catalysed by glutamate---cysteine ligase catalytic subunit: 117300984; glutamate---cysteine ligase regulatory subunit: 117303449.
gamma-L-Glutamyl-L-2-aminobutyrate => Ophthalmate. ATP + gamma-L-Glutamyl-L-2-aminobutyrate + Glycine <=> ADP + Orthophosphate + Ophthalmate (R10994, EC 6.3.2.3). Catalysed by glutathione synthase: 117289141, 117289665.
2-Oxobutanoate <=> (S)-2-Aminobutanoate. L-Alanine + 2-Oxobutanoate <=> Pyruvate + (S)-2-Aminobutanoate (R10992, EC 2.6.1.44). Catalysed by alanine-glyoxylate transaminase / (R)-3-amino-2-methylpropionate-pyruvate transaminase: 117305989.
L-Cysteine <=> Pyruvate. L-Cysteine + H2O <=> Hydrogen sulfide + Pyruvate + Ammonia (R00782, EC 4.4.1.1, 4.4.1.13, 4.4.1.28). Catalysed by kynurenine---oxoglutarate transaminase / cysteine-S-conjugate beta-lyase / glutamine---phenylpyruvate transaminase: 117302977; cystathionine gamma-lyase: 117297955; L-cysteine desulfhydrase: 117298711.
L-Cysteine => 3-Sulfino-L-alanine. L-Cysteine + Oxygen <=> 3-Sulfino-L-alanine (R00893, EC 1.13.11.20). Catalysed by cysteine dioxygenase: 117288519.
3-Sulfino-L-alanine => 3-Sulfinylpyruvate. 3-Sulfino-L-alanine + 2-Oxoglutarate <=> 3-Sulfinylpyruvate + L-Glutamate (R02619, EC 2.6.1.1). Catalysed by aspartate aminotransferase, cytoplasmic: 117294972; aspartate aminotransferase, mitochondrial: 117289564.
L-Cysteine <=> Mercaptopyruvate. L-Cysteine + 2-Oxoglutarate <=> Mercaptopyruvate + L-Glutamate (R00895, EC 2.6.1.3). Catalysed by cysteine transaminase: 117303846.
Mercaptopyruvate => 3-Mercaptolactate. 3-Mercaptolactate + NAD+ <=> Mercaptopyruvate + NADH + H+ (R03104, EC 1.1.1.27). Catalysed by L-lactate dehydrogenase: 117306942.
Mercaptopyruvate => Pyruvate. Mercaptopyruvate + Thioredoxin <=> Hydrogen sulfide + Pyruvate + Thioredoxin disulfide (R03105, EC 2.8.1.2). Catalysed by thiosulfate/3-mercaptopyruvate sulfurtransferase: 117293020.
L-Cysteine <=> Mercaptopyruvate. L-Cysteine + 2-Oxoglutarate <=> Mercaptopyruvate + Glutamate (R00896, EC 2.6.1.1). Catalysed by aspartate aminotransferase, cytoplasmic: 117294972; aspartate aminotransferase, mitochondrial: 117289564.
L-Cysteate <=> 3-Sulfopyruvate. L-Cysteate + 2-Oxoglutarate <=> 3-Sulfopyruvate + L-Glutamate (R02433, EC 2.6.1.1). Catalysed by aspartate aminotransferase, cytoplasmic: 117294972; aspartate aminotransferase, mitochondrial: 117289564.
D-Cysteine => Pyruvate. D-Cysteine + H2O <=> Hydrogen sulfide + Ammonia + Pyruvate (R01874, EC 4.4.1.15). Catalysed by D-cysteine desulfhydrase: 117298972, 117298974, 117306834.
L-Cystine => Thiocysteine. L-Cystine + H2O <=> Pyruvate + Ammonia + Thiocysteine (R02408, EC 4.4.1.1, 4.4.1.13). Catalysed by kynurenine---oxoglutarate transaminase / cysteine-S-conjugate beta-lyase / glutamine---phenylpyruvate transaminase: 117302977; cystathionine gamma-lyase: 117297955.
L-Serine => Dehydroalanine. L-Serine <=> Dehydroalanine + H2O (R00590, EC 4.3.1.17). Catalysed by L-serine/L-threonine ammonia-lyase: 117290878.
O-Phospho-L-serine <=> 3-Phosphonooxypyruvate. O-Phospho-L-serine + 2-Oxoglutarate <=> 3-Phosphonooxypyruvate + L-Glutamate (R04173, EC 2.6.1.52). Catalysed by phosphoserine aminotransferase: 117288414.
3-Phosphonooxypyruvate <=> 3-Phospho-D-glycerate. 3-Phospho-D-glycerate + NAD+ <=> 3-Phosphonooxypyruvate + NADH + H+ (R01513, EC 1.1.1.95). Catalysed by D-3-phosphoglycerate dehydrogenase / 2-oxoglutarate reductase: 117300158.
O-Phospho-L-serine => L-Cysteine. O-Phospho-L-serine + Hydrogen sulfide <=> L-Cysteine + Orthophosphate (R07274, EC 2.5.1.47). Catalysed by cysteine synthase: 117295034.
(2R)-3-Sulfolactate <=> 3-Sulfopyruvate. (2R)-3-Sulfolactate + NAD+ <=> 3-Sulfopyruvate + NADH + H+ (R07136, EC 1.1.1.37). Catalysed by malate dehydrogenase: 117291883; malate dehydrogenase: 117290758.

The pathway described above: Cysteine and methionine metabolism - Luidia clathrata (European starfish)
KEGG pathway arun00270
Class: Metabolism > Amino acid metabolism

## Modules complete in this genome
Methionine degradation (M00035)
Methionine salvage pathway (M00034)
Cysteine biosynthesis, homocysteine + serine => cysteine (M00338)
